Methylglyoxal degradation in Naematelia encephala

Class: Secondary metabolite metabolism. Proteins placed by automatic annotation (unreviewed entries).

Sub-pathway: (R)-lactate from methylglyoxal
Step 1 of 2: lactoylglutathione lyase (EC 4.4.1.5). Genes: BCR39DRAFT_520193 (A0A1Y2BH72)
  (R)-S-lactoylglutathione = methylglyoxal + glutathione [RHEA:19069]
Step 2 of 2: hydroxyacylglutathione hydrolase (EC 3.1.2.6). Genes: BCR39DRAFT_565394 (A0A1Y2B120)
  an S-(2-hydroxyacyl)glutathione + H2O = a 2-hydroxy carboxylate + glutathione + H(+) [RHEA:21864]
